One subsystem of AGORA2 Agrobacterium tumefaciens F2, a genome-scale metabolic model of Agrobacterium tumefaciens F2, version 2.01: 7 reactions and 13 genes.

1. Adenosine phosphosulfate reductase (Menaquinol), EC 1.8.4.8
   Menaquinol 8 + Phosphoadenosine phosphosulfate → 2 proton + Menaquinone 8 + adenosine 3,5-bismonophosphate(4-) + Sulfite  (cytosol)
   Genes: 1050720.3.peg.1430

2. sulfite reductase (NADPH2), EC 1.8.2.2
   3 Water + Hydrogen sulfide + 3 Nicotinamide adenine dinucleotide phosphate ⇌ 5 proton + 3 Nicotinamide adenine dinucleotide phosphate - reduced + Sulfite  (cytosol)
   Genes: g.23531.CDS.2713 and g.23531.CDS.708

3. Thiosulfate thiol sulfurtransferase
   2 Reduced glutathione + thiosulfate(2-) ⇌ Oxidized glutathione + Hydrogen sulfide + Sulfite  (cytosol)
   Genes: g.23531.CDS.1935 or g.23531.CDS.1592

4. Sulfate adenyltransferase, EC 2.7.7.4
   ATP + GTP + Water + sulfate → 5-adenylyl sulfate(2-) + GDP + hydrogenphosphate + Diphosphate  (cytosol)
   Genes: 1050720.3.peg.1428 or 1050720.3.peg.1429

5. FMN-dependent monooxygenase taurine
   Reduced FMN + O2 + Taurine → Aminoacetaldehyde + FMN + Water + proton + Sulfite  (cytosol)
   Genes: g.23531.CDS.4914 or g.23531.CDS.4909 or g.23531.CDS.4733

6. AMP,sulfite:thioredoxin-disulfide oxidoreductase(adenosine-5-phosphosulfate-forming), EC 1.8.4.10
   Water + Phosphoadenosine phosphosulfate + Reduced thioredoxin → AMP + 2 proton + hydrogenphosphate + Sulfite + Oxidized thioredoxin  (cytosol)
   Genes: g.23531.CDS.1789 and g.23531.CDS.1789

7. Thioredoxin reductase (EC 1.8.1.9)
   proton + Nicotinamide adenine dinucleotide phosphate - reduced + Oxidized thioredoxin ⇌ Nicotinamide adenine dinucleotide phosphate + Reduced thioredoxin  (cytosol)
   Genes: g.23531.CDS.534 or g.23531.CDS.1339

Subsystem: Sulfur metabolism